Organism: Pseudogemmobacter humi. Proteins placed by automatic annotation (unreviewed entries).

Sub-pathway: L-glutamate 5-semialdehyde from L-glutamate
Step 1 of 2: glutamate 5-kinase (EC 2.7.2.11). Genes: proB (XINFAN_02509, A0A3P5XFS0)
  L-glutamate + ATP = L-glutamyl 5-phosphate + ADP [RHEA:14877]
Step 2 of 2: glutamate-5-semialdehyde dehydrogenase (EC 1.2.1.41). Genes: proA_4 (XINFAN_02508, A0A3P5X793)
  L-glutamate 5-semialdehyde + phosphate + NADP(+) = L-glutamyl 5-phosphate + NADPH + H(+) [RHEA:19541]

Sub-pathway: L-proline from L-glutamate 5-semialdehyde
Step 1 of 1: pyrroline-5-carboxylate reductase (EC 1.5.1.2). Genes: proC_3 (XINFAN_03972, A0A3P5XFQ5)
  L-proline + NAD(+) = (S)-1-pyrroline-5-carboxylate + NADH + 2 H(+) [RHEA:14105]
  L-proline + NADP(+) = (S)-1-pyrroline-5-carboxylate + NADPH + 2 H(+) [RHEA:14109]
Step 1 of 1: pyrroline-5-carboxylate reductase (EC 1.5.1.2). Genes: proC_2 (XINFAN_02390, A0A3P5X6R2)
  L-proline + NADP(+) = (S)-1-pyrroline-5-carboxylate + NADPH + 2 H(+) [RHEA:14109]
  L-proline + NAD(+) = (S)-1-pyrroline-5-carboxylate + NADH + 2 H(+) [RHEA:14105]

Pathway: L-proline biosynthesis (amino-acid biosynthesis) in Pseudogemmobacter humi.
